A KEGG organism pathway
Organism: Azospira inquinata (Prokaryotes > Bacteria > Betaproteobacteria > Azospira)
Genes are placed on KEGG's reference pathway by orthology. The organism may not use every step.
Only part of this genome's gene assignments is listed here.

Genes
ffs (Azoinq_02475): signal recognition particle 4.5S RNA [K01983]
secA (Azoinq_04175): preprotein translocase subunit SecA [K03070; EC 7.4.2.8]
secB (Azoinq_04805): preprotein translocase subunit SecB [K03071]
secD (Azoinq_02640): preprotein translocase subunit SecD [K03072]
secE (Azoinq_05365): preprotein translocase subunit SecE [K03073]
secF (Azoinq_02645): preprotein translocase subunit SecF [K03074]
secG (Azoinq_12150): preprotein translocase subunit SecG [K03075]
secY (Azoinq_05200): preprotein translocase subunit SecY [K03076]
lepB (Azoinq_14355): signal peptidase I [K03100; EC 3.4.21.89]
Azoinq_03035: lipoprotein signal peptidase [K03101; EC 3.4.23.36]
ffh (Azoinq_04590): signal recognition particle protein [K03106; EC 3.6.5.4]
ftsY (Azoinq_09025): fused signal recognition particle receptor [K03110]
tatA (Azoinq_03495): sec-independent protein translocase protein TatA [K03116]
tatB (Azoinq_03490): sec-independent protein translocase protein TatB [K03117]
tatC (Azoinq_03485): sec-independent protein translocase protein TatC [K03118]
yajC (Azoinq_02635): preprotein translocase subunit YajC [K03210]
yidC (Azoinq_07180): YidC/Oxa1 family membrane protein insertase [K03217]

This pathway is Protein export - Azospira inquinata.
KEGG pathway aiq03060
Class: Genetic Information Processing > Folding, sorting and degradation
